A KEGG organism pathway
Organism: Polistes canadensis (Eukaryotes > Animals > Insects > Hymenoptera)
Projected from a reference pathway through KEGG orthologs, so not all of it need apply to this organism.

Reactions:
* Riboflavin => FMN. ATP + Riboflavin <=> ADP + FMN (R00549, EC 2.7.1.26). Catalysed by riboflavin kinase: Rfk (106790671).
* FMN => Riboflavin. FMN + H2O <=> Riboflavin + Orthophosphate (R00548, EC 3.1.3.2). Catalysed by low molecular weight phosphotyrosine protein phosphatase: 106785284; lysosomal acid phosphatase: 106793094.
* Riboflavin => Reduced riboflavin. Reduced riboflavin + NADP+ <=> Riboflavin + NADPH + H+ (R05707, EC 1.5.1.30). Catalysed by biliverdin reductase / flavin reductase: 106793889.
* FAD => FADH2. FAD + NADPH + H+ <=> FADH2 + NADP+ (R09520, EC 1.5.1.30). Catalysed by biliverdin reductase / flavin reductase: 106793889.

The pathway described above: Riboflavin metabolism - Polistes canadensis
KEGG pathway pcf00740
Class: Metabolism > Metabolism of cofactors and vitamins
